Agmatine biosynthesis in Arenimonas composti TR7-09 = DSM 18010

Class: Amine and polyamine biosynthesis. Proteins placed by automatic annotation (unreviewed entries).

Sub-pathway: agmatine from L-arginine
Step 1 of 1: arginine decarboxylase (EC 4.1.1.19). Genes: speA (P873_10520, A0A091BFJ0)
  L-arginine + H(+) = agmatine + CO2 [RHEA:17641]
